Path2Models BMID000000140301: Phenylalanine metabolism
Organism: Borrelia recurrentis (strain A1)
1 reaction.
The model assigns no subsystems; reactions are grouped by the KEGG pathway of their KEGG reaction, so a group may be only a fragment of its pathway. Arrows are two-way because the pipeline did not curate directions.

1. acetaldehyde:NAD+ oxidoreductase (CoA-acetylating) (MNXR353_i), EC 1.2.1.10
   H(+) + NADH(2-) + acetyl-CoA(4-) <-> CoA + acetaldehyde + NAD(+)  (intracellular)